L-methionine biosynthesis via de novo pathway in Steccherinum ochraceum

Class: Amino-acid biosynthesis. Proteins placed by automatic annotation (unreviewed entries).

Sub-pathway: L-homoserine from L-aspartate
Step 2 of 3: aspartate-semialdehyde dehydrogenase (EC 1.2.1.11). Genes: EIP91_004335 (A0A4R0RC15)
  L-aspartate 4-semialdehyde + phosphate + NADP(+) = 4-phospho-L-aspartate + NADPH + H(+) [RHEA:24284]
Step 3 of 3: homoserine dehydrogenase (EC 1.1.1.3). Genes: EIP91_004906 (A0A4R0RGD2)
  L-homoserine + NADP(+) = L-aspartate 4-semialdehyde + NADPH + H(+) [RHEA:15761]

Not placed at a step:
Other members. Genes: MET6 (EIP91_011378, A0A4R0RKY0)
